Bacterial secretion system - Propionibacterium freudenreichii subsp. shermanii CIRM-BIA1
KEGG pathway pfr03070
Organism: Propionibacterium freudenreichii subsp. shermanii CIRM-BIA1 (Prokaryotes > Bacteria > Actinomycetota > Propionibacterium)
Derived from the reference map by orthology, which does not show that the pathway is active here.
Class: Environmental Information Processing > Membrane transport

Gram-negative bacteria secrete a wide range of proteins whose functions include biogenesis of organelles, such as pilli and flagella, nutrient acquisition, virulence, and efflux of drugs and other toxins. Six distinct secretion systems have been shown to mediate protein export through the inner and outer membranes of Gram-negative bacteria. These pathways are highly conserved throughout the Gram-negative bacterial species. In Gram-positive bacteria, secreted proteins are commonly translocated across the single membrane by the Sec pathway or the two-arginine (Tat) pathway.

Genes:
  secD (PFREUD_11680): Protein-export membrane protein secD [K03072]
  secF (PFREUD_11670): Protein-export membrane protein secF [K03074]
  secE (PFREUD_05510): SecE/Sec61-gamma subunit of protein translocation complex [K03073]
  PFREUD_15100: Hypothetical protein [K03075]
  secY (PFREUD_05970): Preprotein translocase SecY subunit [K03076]
  yajC (PFREUD_11690): Preprotein translocase subunit YajC [K03210]
  oxaA (PFREUD_24190): Conserved membrane protein [K03217]
  PFREUD_09690: Preprotein translocase SecA subunit [K03070; EC 7.4.2.8]
  ftsY (PFREUD_14400): Signal recognition particle receptor [K03110]
  ffh (PFREUD_14390): GTP binding signal recognition particle protein [K03106; EC 3.6.5.4]
  PFREUD_13520: Redox protein export [K03116]
  tatB (PFREUD_16150): Sec-independent protein translocase protein TatB precursor [K03117]
  tatC (PFREUD_13510): Sec-independent protein translocase protein TatC homolog [K03118]
